Pathway: Fructose and mannose metabolism - Xiashengella succiniciproducens
KEGG pathway alkq00051
Organism: Xiashengella succiniciproducens (Prokaryotes > Bacteria > Bacteroidota > Xiashengella)
Genes are placed on KEGG's reference pathway by orthology. The organism may not use every step.
Class: Metabolism > Carbohydrate metabolism

GDP-Man biosynthesis, Fru-6P => GDP-Man (module M01000, complete in this genome):
1) D-Fructose 6-phosphate <=> D-Mannose 6-phosphate. D-Mannose 6-phosphate <=> D-Fructose 6-phosphate (R00772, EC 5.3.1.8). Catalysed by mannose-6-phosphate isomerase: M9189_02295.
2) D-Mannose 6-phosphate <=> D-Mannose 1-phosphate (R01818, EC 5.4.2.8). Catalysed by phosphomannomutase: glmM (M9189_03610).
3) D-Mannose 1-phosphate => GDP-mannose. GTP + D-Mannose 1-phosphate <=> Diphosphate + GDP-mannose (R00885, EC 2.7.7.13). Catalysed by mannose-1-phosphate guanylyltransferase: M9189_12390.

GDP-L-Fuc biosynthesis, GDP-Man => GDP-L-Fuc (module M01016, complete in this genome):
1) GDP-mannose => GDP-4-dehydro-6-deoxy-D-mannose. GDP-mannose <=> GDP-4-dehydro-6-deoxy-D-mannose + H2O (R00888, EC 4.2.1.47). Catalysed by GDPmannose 4,6-dehydratase: gmd (M9189_06840).
2) GDP-4-dehydro-6-deoxy-D-mannose => GDP-L-fucose. GDP-L-fucose + NADP+ <=> GDP-4-dehydro-6-deoxy-D-mannose + NADPH + H+ (R05692, EC 1.1.1.271). Catalysed by GDP-L-fucose synthase: M9189_06845, M9189_07945.

Further reactions:
- D-Fructose 6-phosphate => D-Fructose 1,6-bisphosphate. ATP + D-Fructose 6-phosphate <=> ADP + D-Fructose 1,6-bisphosphate (R00756, EC 2.7.1.11). Catalysed by 6-phosphofructokinase 1: pfkA (M9189_01715); ATP-dependent phosphofructokinase / diphosphate-dependent phosphofructokinase: M9189_00285.
- D-Fructose 6-phosphate <=> D-Fructose 1,6-bisphosphate. Diphosphate + D-Fructose 6-phosphate <=> Orthophosphate + D-Fructose 1,6-bisphosphate (R00764, EC 2.7.1.90). Catalysed by diphosphate-dependent phosphofructokinase: M9189_06790; ATP-dependent phosphofructokinase / diphosphate-dependent phosphofructokinase: M9189_00285.
- D-Fructose 1,6-bisphosphate <=> D-Glyceraldehyde 3-phosphate. D-Fructose 1,6-bisphosphate <=> Glycerone phosphate + D-Glyceraldehyde 3-phosphate (R01068, EC 4.1.2.13). Catalysed by fructose-bisphosphate aldolase, class II: M9189_08925.
- D-Glyceraldehyde 3-phosphate <=> Glycerone phosphate (R01015, EC 5.3.1.1). Catalysed by triosephosphate isomerase (TIM): tpiA (M9189_06545).
- D-Fructose 1-phosphate <=> Glycerone phosphate + D-Glyceraldehyde (R02568, EC 4.1.2.13). Catalysed by fructose-bisphosphate aldolase, class II: M9189_08925.
- 1,4-beta-D-Mannan => D-Mannose. 1,4-beta-D-Mannan + (n-1) H2O <=> n D-Mannose (R01332, EC 3.2.1.78). Catalysed by mannan endo-1,4-beta-mannosidase: M9189_11190, M9189_11255.
- alpha-D-Glucose <=> D-Fructose (R00878, EC 5.3.1.5). Catalysed by xylose isomerase: xylA (M9189_04310).
- D-Allose 6-phosphate <=> D-Allulose 6-phosphate (R09030, EC 5.3.1.6). Catalysed by ribose 5-phosphate isomerase B: rpiB (M9189_00435).

Modules complete in this genome:
- GDP-L-Fuc biosynthesis, GDP-Man => GDP-L-Fuc (M01016)
- GDP-Man biosynthesis, Fru-6P => GDP-Man (M01000)
